# Muc13
Organism: Rattus norvegicus (translated from human by orthology)
Identifier: A0A096MIY5

Regulation collected from pathway and interaction resources:
1. A0A0G2JSI8 regulates transcription of Muc13 [HTRIdb; PMID 20610535]